A KEGG organism pathway
Organism: Aspergillus puulaauensis (Eukaryotes > Fungi > Ascomycetes > Eurotiomycetes)
Genes are placed on KEGG's reference pathway by orthology. The organism may not use every step.

[Interactions and regulation (reference wiring, genes placed by orthology)]
  Key: -> activation, -| inhibition, => induced expression, =| repressed expression, --- binding, -+- dissociation, ..> indirect effect, -/- lost interaction, ... state change.
  STE20 -> CDC42; RAC1
  ARF6 -> RAC1
  MRS2/APUU_10454S [WASL] -> ARC19 group (ARC19, ARC18, ARP3, ARP2_1, APUU_30940S [ARPC5], APUU_41165A [ARPC1A_B], APUU_11807A [ARPC2]) (indirect effect)
  PKC1 -> HOG1_1/HOG1_2/HOG1_3; PMK1 (indirect effect)

[Genes]
  PKC1 (APUU_12053A): serine/threonine kinase [K02677; EC 2.7.11.13]
  RIM11 (APUU_10779S): regulator of ime2 [K03083; EC 2.7.11.26]
  PMK1 (APUU_60179A): MAP kinase Pmk1 [K04371; EC 2.7.11.24]
  RAC1 (APUU_31156S): Rho GTPase protein rac1 [K04392]
  CDC42 (APUU_80559A): Rho GTPase [K04393]
  STE20 (APUU_20996S): signal transducing kinase of the PAK [K04409; EC 2.7.11.1]
  HOG1_1 (APUU_50768A): MAPK protein hog1 [K04441; EC 2.7.11.24]
  HOG1_2 (APUU_60789S): MAPK protein hog1 [K04441; EC 2.7.11.24]
  HOG1_3 (APUU_70955A): MAPK protein hog1 [K04441; EC 2.7.11.24]
  RHO1 (APUU_41121S): GTP-binding protein Rho1 [K04513]
  APUU_30940S: uncharacterized protein [K05754]
  ARC19 (APUU_10434A): Arp complex subunit [K05755]
  ARC18 (APUU_41495A): subunit of the Arp2/3 complex [K05756]
  APUU_41165A: uncharacterized protein [K05757]
  APUU_11807A: uncharacterized protein [K05758]
  PKH3 (APUU_30405S): pkb-activating kinase-like protein [K06276; EC 2.7.11.1]
  TUB2 (APUU_50560S): tubulin beta [K07375]
  APUU_51627A: uncharacterized protein [K07378]
  ARF6 (APUU_30760S): ADP-ribosylation factor, Arf Arf6 [K07941]
  DYN2 (APUU_11641S): dynein light chain LC8-type [K10418]
  ARP2_1 (APUU_11354A): Arp2/3 complex subunit, actin nucleation center [K17260]
  ARP3 (APUU_12012A): Arp2/3 complex subunit, actin nucleation center [K18584]
  APUU_10454S: uncharacterized protein [K23612]
  MRS2 (APUU_10455S): magnesium ion transporter [K23612]

This pathway is IgSF CAM signaling - Aspergillus puulaauensis.
KEGG pathway apuu04517
